Pathway: Glutathione metabolism - Pseudomonas plecoglossicida
KEGG pathway ppj00480
Organism: Pseudomonas plecoglossicida (Prokaryotes > Bacteria > other Gammaproteobacteria > Pseudomonas)
Genes are placed on KEGG's reference pathway by orthology. The organism may not use every step.
Class: Metabolism > Metabolism of other amino acids

[Glutathione biosynthesis, glutamate => glutathione (module M00118, complete in this genome)]
1) L-Glutamate => gamma-L-Glutamyl-L-cysteine. ATP + L-Glutamate + L-Cysteine <=> ADP + Orthophosphate + gamma-L-Glutamyl-L-cysteine (R00894, EC 6.3.2.2). Catalysed by glutamate---cysteine ligase: RK21_05341; glutamate---cysteine ligase / carboxylate-amine ligase: RK21_01955.
2) gamma-L-Glutamyl-L-cysteine => Glutathione. ATP + gamma-L-Glutamyl-L-cysteine + Glycine <=> ADP + Orthophosphate + Glutathione (R00497, EC 6.3.2.3). Catalysed by glutathione synthase: RK21_05528.

[Further reactions]
* 5-Oxoproline => L-Glutamate. ATP + 5-Oxoproline + 2 H2O <=> ADP + Orthophosphate + L-Glutamate (R00251, EC 3.5.2.9). Catalysed by 5-oxoprolinase (ATP-hydrolysing) subunit A: RK21_00556, RK21_02674; 5-oxoprolinase (ATP-hydrolysing) subunit B: RK21_00557; 5-oxoprolinase (ATP-hydrolysing) subunit C: RK21_00558.
* NADPH + Glutathione disulfide => NADP+ + Glutathione. 2 Glutathione + NADP+ <=> Glutathione disulfide + NADPH + H+ (R00115, EC 1.8.1.7). Catalysed by glutathione reductase (NADPH): RK21_01330.
* Glutathione => Glutathione disulfide. Hydrogen peroxide + 2 Glutathione <=> Glutathione disulfide + 2 H2O (R00274, EC 1.11.1.9). Catalysed by glutathione peroxidase: RK21_01264, RK21_04172, RK21_03519, RK21_03717.
* Glutathione => Cys-Gly + L-Glutamate. Glutathione + H2O <=> Cys-Gly + L-Glutamate (R00494, EC 3.4.19.13). Catalysed by gamma-glutamyltranspeptidase / glutathione hydrolase: RK21_00028, RK21_01620.
* Cys-Gly => Glycine + L-Cysteine. Cys-Gly + H2O <=> L-Cysteine + Glycine (R00899, EC 3.4.11.1, 3.4.11.2). Catalysed by leucyl aminopeptidase: RK21_03990; aminopeptidase N: RK21_03414.
* Glutathione + L-Amino acid => (5-L-Glutamyl)-L-amino acid + Cys-Gly. Glutathione + L-Amino acid <=> Cys-Gly + (5-L-Glutamyl)-L-amino acid (R01262, EC 2.3.2.2). Catalysed by gamma-glutamyltranspeptidase / glutathione hydrolase: RK21_00028, RK21_01620.
* RX + Glutathione => R-S-Glutathione. RX + Glutathione <=> Halide + R-S-Glutathione (R03522, EC 2.5.1.18). Catalysed by glutathione S-transferase: RK21_05282, RK21_01429, RK21_03570, RK21_02785, RK21_00430, RK21_00177, RK21_03503, RK21_03408.
* R-S-Glutathione => R-S-Cysteinylglycine + L-Glutamate. R-S-Glutathione + H2O <=> R-S-Cysteinylglycine + L-Glutamate (R03916, EC 2.3.2.2). Catalysed by gamma-glutamyltranspeptidase / glutathione hydrolase: RK21_00028, RK21_01620.
* R-S-Cysteinylglycine => S-Substituted L-cysteine + Glycine. R-S-Cysteinylglycine + H2O <=> S-Substituted L-cysteine + Glycine (R04951, EC 3.4.11.1, 3.4.11.2). Catalysed by leucyl aminopeptidase: RK21_03990; aminopeptidase N: RK21_03414.
* Glutathione <=> Cys-Gly + 5-Oxoproline (R11861, EC 4.3.2.7). Catalysed by glutathione-specific gamma-glutamylcyclotransferase: RK21_04843.
* Glutathione => Glutathione disulfide. 2 Glutathione + ROOH <=> Glutathione disulfide + H2O + ROH (R12578, EC 1.11.1.27). Catalysed by glutaredoxin/glutathione-dependent peroxiredoxin: RK21_02121.
* NADP+ => NADPH. Isocitrate + NADP+ <=> 2-Oxoglutarate + CO2 + NADPH + H+ (R00267, EC 1.1.1.42). Catalysed by isocitrate dehydrogenase: RK21_01180, RK21_01181.
* NADP+ => NADPH. 6-Phospho-D-gluconate + NADP+ <=> D-Ribulose 5-phosphate + CO2 + NADPH + H+ (R01528, EC 1.1.1.44). Catalysed by 6-phosphogluconate dehydrogenase: RK21_01152.
* NADP+ => NADPH. 6-Phospho-D-gluconate + NADP+ <=> 6-Phospho-2-dehydro-D-gluconate + NADPH + H+ (R02034, EC 1.1.1.43). Catalysed by phosphogluconate 2-dehydrogenase: RK21_01808.
* NADP+ => NADPH. beta-D-Glucose 6-phosphate + NADP+ <=> D-Glucono-1,5-lactone 6-phosphate + NADPH + H+ (R02736, EC 1.1.1.363, 1.1.1.49). Catalysed by glucose-6-phosphate 1-dehydrogenase: RK21_01153, RK21_04989, RK21_03949.
* L-Ornithine => Putrescine. L-Ornithine <=> Putrescine + CO2 (R00670, EC 4.1.1.17). Catalysed by ornithine decarboxylase: RK21_04071.

[Modules complete in this genome]
* Glutathione biosynthesis, glutamate => glutathione (M00118)
